One subsystem of EMBL GEMs Hyphomonas neptunium ATCC 15444, a genome-scale metabolic model of Hyphomonas neptunium ATCC 15444: 3 reactions and 5 genes.
The model file names no subsystems; reactions are grouped by the subsystem or pathway that their identifiers have in BiGG, VMH, KEGG or MetaCyc, so a group may be only a fragment of its pathway.

reaction | equation | compartment | EC | gene rule | PMID
Inositol 2-dehydrogenase | Myo-Inositol + NAD+ => H+ + NADH + 2-Inosose | cytosol | 1.1.1.18 | WP_011647180.1 | -
3-oxoacid CoA-transferase (Succinyl-CoA: acetoacetate) | Acetoacetate + Succinyl-CoA => Acetoacetyl-CoA + Succinate | cytosol | 2.8.3.5 | WP_011647868.1 or WP_011647869.1 or WP_083759050.1 or (WP_011647868.1 and WP_011647869.1) | -
Pyruvate,phosphate dikinase. | ATP + Phosphate + Pyruvate => AMP + H+ + Phosphoenolpyruvate + Diphosphate | cytosol | 2.7.9.1 | WP_011645715.1 | -

Subsystem: Central Metabolism